Organism: Mucilaginibacter gilvus. Proteins placed by automatic annotation (unreviewed entries).

Sub-pathway: L-glutamate from L-proline
Step 2 of 2: L-glutamate gamma-semialdehyde dehydrogenase (EC 1.2.1.88). Genes: pruA (EPL05_01345, A0A444MUC7)
  L-glutamate 5-semialdehyde + NAD(+) + H2O = L-glutamate + NADH + 2 H(+) [RHEA:30235]

Pathway: L-proline degradation into L-glutamate (amino-acid degradation) in Mucilaginibacter gilvus.
